Lysine biosynthesis in Dermatobacter hominis Kera-3

Genome GCF_020715685.1 (Actinomycetota); 12 of 12 orthologous groups present.

- MetL1, Aspartate kinase (COG0527; EC 2.7.2.4): LH044_RS13680 (WP_227756141.1, 407 aa)
- Asd, Aspartate-semialdehyde dehydrogenase (COG0136; EC 1.2.1.11): LH044_RS13690 (WP_227756143.1, 350 aa)
- DapA, 4-hydroxy-tetrahydrodipicolinate synthase (COG0329; EC 4.3.3.7): LH044_RS04680 (WP_227760066.1, 289 aa), LH044_RS18865 (WP_227757187.1, 328 aa)
- DapB, 4-hydroxy-tetrahydrodipicolinate reductase (COG0289; EC 1.17.1.8): LH044_RS04720 (WP_227758647.1, 263 aa)
- DapD, Tetrahydrodipicolinate N-succinyltransferase (COG2171; EC 2.3.1.117): LH044_RS04560 (WP_227758616.1, 380 aa)
- AbgB, N-acetyldiaminopimelate deacetylase (COG1473; EC 3.5.1.47): LH044_RS02310 (WP_227758183.1, 389 aa), LH044_RS05070 (WP_227758710.1, 410 aa), LH044_RS09405 (WP_227759770.1, 403 aa)
- DapF, Diaminopimelate epimerase (COG0253; EC 5.1.1.7): LH044_RS04585 (WP_227758621.1, 270 aa)
- LysA, Diaminopimelate decarboxylase (COG0019; EC 4.1.1.20): LH044_RS06750 (WP_227759036.1, 424 aa)
- ARO8, 2-aminoadipate aminotransferase (COG1167; EC 2.6.1.39): LH044_RS15370 (WP_227756465.1, 422 aa), LH044_RS17370 (WP_227756854.1, 471 aa)
- LysX, LysW-2-aminoadipate ligase (COG0189; EC 6.3.2.43): LH044_RS19070 (WP_227757224.1, 311 aa)
- Lys2b, 2-aminoadipate reductase (COG3320; EC 1.2.1.31): LH044_RS21805 (WP_255626085.1, 1189 aa)
- Saccharopine reductase, EC 1.5.1.10 (COG1748): LH044_RS07000 (WP_227759083.1, 409 aa), LH044_RS13415 (WP_227756092.1, 347 aa)
